DTTP biosynthesis in Prosthecobacter vanneervenii

Class: Pyrimidine metabolism. Proteins placed by automatic annotation (unreviewed entries).

Member: thymidylate synthase (EC 2.1.1.45). Genes: thyA (HNQ65_002559, A0A7W8DKL2)
  dUMP + (6R)-5,10-methylene-5,6,7,8-tetrahydrofolate = 7,8-dihydrofolate + dTMP [RHEA:12104]
